A KEGG organism pathway
Organism: Candidatus Tenderia electrophaga (Prokaryotes > Bacteria > other Gammaproteobacteria > Tenderia)
Projected from a reference pathway through KEGG orthologs, so not all of it need apply to this organism.

[Reaction sequence 1]
1. Pyruvate => (S)-2-Acetolactate. (S)-2-Acetolactate + CO2 <=> 2 Pyruvate (R00226, EC 2.2.1.6). Catalysed by acetolactate synthase I/II/III large subunit: Tel_09960, Tel_14310, Tel_14340, Tel_14705; acetolactate synthase I/III small subunit: Tel_09955.
2. (S)-2-Acetolactate <=> 3-Hydroxy-3-methyl-2-oxobutanoic acid (R05071, EC 1.1.1.86). Catalysed by ketol-acid reductoisomerase: Tel_09950.
3. 3-Hydroxy-3-methyl-2-oxobutanoic acid <=> (R)-2,3-Dihydroxy-3-methylbutanoate. (R)-2,3-Dihydroxy-3-methylbutanoate + NADP+ <=> 3-Hydroxy-3-methyl-2-oxobutanoic acid + NADPH + H+ (R04440, EC 1.1.1.86). Catalysed by ketol-acid reductoisomerase: Tel_09950.
  Alternative to steps 2-3: (S)-2-Acetolactate => (R)-2,3-Dihydroxy-3-methylbutanoate. (R)-2,3-Dihydroxy-3-methylbutanoate + NADP+ <=> (S)-2-Acetolactate + NADPH + H+ (R04439, EC 1.1.1.86). Catalysed by ketol-acid reductoisomerase: Tel_09950.
4. (R)-2,3-Dihydroxy-3-methylbutanoate => 3-Methyl-2-oxobutanoic acid. (R)-2,3-Dihydroxy-3-methylbutanoate <=> 3-Methyl-2-oxobutanoic acid + H2O (R04441, EC 4.2.1.9). Catalysed by dihydroxy-acid dehydratase: Tel_03940.
5. 3-Methyl-2-oxobutanoic acid => L-Valine. L-Valine + 2-Oxoglutarate <=> 3-Methyl-2-oxobutanoic acid + L-Glutamate (R01214, EC 2.6.1.42). Catalysed by branched-chain amino acid aminotransferase: Tel_02835.
6. New starting compound: 2-Oxobutanoate => (S)-2-Aceto-2-hydroxybutanoate. Pyruvate + 2-Oxobutanoate <=> (S)-2-Aceto-2-hydroxybutanoate + CO2 (R08648, EC 2.2.1.6). Catalysed by acetolactate synthase I/II/III large subunit: Tel_09960, Tel_14310, Tel_14340, Tel_14705; acetolactate synthase I/III small subunit: Tel_09955.
7. (S)-2-Aceto-2-hydroxybutanoate <=> (R)-3-Hydroxy-3-methyl-2-oxopentanoate (R05069, EC 1.1.1.86). Catalysed by ketol-acid reductoisomerase: Tel_09950.
8. (R)-3-Hydroxy-3-methyl-2-oxopentanoate <=> (R)-2,3-Dihydroxy-3-methylpentanoate. (R)-2,3-Dihydroxy-3-methylpentanoate + NADP+ <=> (R)-3-Hydroxy-3-methyl-2-oxopentanoate + NADPH + H+ (R05068, EC 1.1.1.86). Catalysed by ketol-acid reductoisomerase: Tel_09950.
9. (R)-2,3-Dihydroxy-3-methylpentanoate => (S)-3-Methyl-2-oxopentanoic acid. (R)-2,3-Dihydroxy-3-methylpentanoate <=> (S)-3-Methyl-2-oxopentanoic acid + H2O (R05070, EC 4.2.1.9). Catalysed by dihydroxy-acid dehydratase: Tel_03940.
10. (S)-3-Methyl-2-oxopentanoic acid => L-Isoleucine. L-Isoleucine + 2-Oxoglutarate <=> (S)-3-Methyl-2-oxopentanoic acid + L-Glutamate (R02199, EC 2.6.1.42). Catalysed by branched-chain amino acid aminotransferase: Tel_02835.

[Reaction sequence 2]
1. 3-Methyl-2-oxobutanoic acid + Acetyl-CoA => alpha-Isopropylmalate. alpha-Isopropylmalate + CoA <=> Acetyl-CoA + 3-Methyl-2-oxobutanoic acid + H2O (R01213, EC 2.3.3.13). Catalysed by 2-isopropylmalate synthase: Tel_09940.
2. alpha-Isopropylmalate <=> (2R,3S)-3-Isopropylmalate. alpha-Isopropylmalate <=> 2-Isopropylmaleate + H2O (R03968, EC 4.2.1.33). Catalysed by 3-isopropylmalate/(R)-2-methylmalate dehydratase large subunit: Tel_05055; 3-isopropylmalate/(R)-2-methylmalate dehydratase small subunit: Tel_05060. Then: (2R,3S)-3-Isopropylmalate <=> 2-Isopropylmaleate + H2O (R04001, EC 4.2.1.33). Catalysed by 3-isopropylmalate/(R)-2-methylmalate dehydratase large subunit: Tel_05055; 3-isopropylmalate/(R)-2-methylmalate dehydratase small subunit: Tel_05060.
3. (2R,3S)-3-Isopropylmalate => 4-Methyl-2-oxopentanoate. (2R,3S)-3-Isopropylmalate + NAD+ <=> (2S)-2-Isopropyl-3-oxosuccinate + NADH + H+ (R04426, EC 1.1.1.85). Catalysed by 3-isopropylmalate dehydrogenase: Tel_05065. Then: 4-Methyl-2-oxopentanoate + CO2 <=> (2S)-2-Isopropyl-3-oxosuccinate (R01652). Non-enzymatic.

[Reaction sequence 3 (genes listed for only part of it)]
1. Pyruvate => (R)-2-Methylmalate. Reaction R07399. No gene is listed for this step.
2. (R)-2-Methylmalate => 2-Methylmaleate. (R)-2-Methylmalate <=> 2-Methylmaleate + H2O (R03896, EC 4.2.1.35). Catalysed by 3-isopropylmalate/(R)-2-methylmalate dehydratase large subunit: Tel_05055; 3-isopropylmalate/(R)-2-methylmalate dehydratase small subunit: Tel_05060.
3. 2-Methylmaleate => D-erythro-3-Methylmalate. 2-Methylmaleate + H2O <=> D-erythro-3-Methylmalate (R03898, EC 4.2.1.35). Catalysed by 3-isopropylmalate/(R)-2-methylmalate dehydratase large subunit: Tel_05055; 3-isopropylmalate/(R)-2-methylmalate dehydratase small subunit: Tel_05060.
4. D-erythro-3-Methylmalate => 2-Oxobutanoate. 2-Oxobutanoate + CO2 + NADH + H+ <=> D-erythro-3-Methylmalate + NAD+ (R00994, EC 1.1.1.85). Catalysed by 3-isopropylmalate dehydrogenase: Tel_05065.

[Further reactions]
  L-Threonine => 2-Oxobutanoate. L-Threonine <=> 2-Oxobutanoate + Ammonia (R00996, EC 4.3.1.19). Catalysed by threonine dehydratase: Tel_01740.
  L-Leucine <=> 4-Methyl-2-oxopentanoate. L-Leucine + 2-Oxoglutarate <=> 4-Methyl-2-oxopentanoate + L-Glutamate (R01090, EC 2.6.1.42). Catalysed by branched-chain amino acid aminotransferase: Tel_02835.

The pathway described above: Valine, leucine and isoleucine biosynthesis - Candidatus Tenderia electrophaga
KEGG pathway tee00290
Class: Metabolism > Amino acid metabolism

[Modules complete in this genome]
  Valine/isoleucine biosynthesis, pyruvate => valine / 2-oxobutanoate => isoleucine (M00019)
  Isoleucine biosynthesis, threonine => 2-oxobutanoate => isoleucine (M00570)
  Leucine biosynthesis, 2-oxoisovalerate => 2-oxoisocaproate (M00432)
